Organism: Phycicoccus endophyticus. Proteins placed by automatic annotation (unreviewed entries).

Member: phosphatidylglycerol--prolipoprotein diacylglyceryl transferase (EC 2.5.1.145). Genes: lgt (H9L10_05400, A0A7G9R4B7)
  L-cysteinyl-[prolipoprotein] + a 1,2-diacyl-sn-glycero-3-phospho-(1'-sn-glycerol) = an S-1,2-diacyl-sn-glyceryl-L-cysteinyl-[prolipoprotein] + sn-glycerol 1-phosphate + H(+) [RHEA:56712]

Pathway: lipoprotein biosynthesis (diacylglyceryl transfer) (protein modification) in Phycicoccus endophyticus.
